Porphyrin metabolism - Vibrio astriarenae
KEGG pathway vas00860
Organism: Vibrio astriarenae (Prokaryotes > Bacteria > other Gammaproteobacteria > Vibrio)
Genes are placed on KEGG's reference pathway by orthology. The organism may not use every step.
Class: Metabolism > Metabolism of cofactors and vitamins

Porphyrins are a group of chemical compounds with the backbone ring structure consisting of four linked pyrrole units. Metal complexes of porphyrins, as well as those of corrinoids with the one-carbon shorter ring structure, play important biological roles. They include iron-containing heme, magnesium-containing chlorophyll, nickel-containing coenzyme F430 and cobalt-containing cobamide (such as vitamin B12 coenzyme) as shown in this map.

## Heme biosynthesis, plants and bacteria, glutamate => heme (module M00121, complete in this genome)
(1) L-Glutamate => L-Glutamyl-tRNA(Glu). tRNA(Glu) + L-Glutamate + ATP <=> L-Glutamyl-tRNA(Glu) + Diphosphate + AMP (R05578, EC 6.1.1.17). Catalysed by glutamyl-tRNA synthetase: gltX (GT360_10675).
(2) L-Glutamyl-tRNA(Glu) => (S)-4-Amino-5-oxopentanoate. L-Glutamyl-tRNA(Glu) + NADPH + H+ <=> (S)-4-Amino-5-oxopentanoate + tRNA(Glu) + NADP+ (R04109, EC 1.2.1.70). Catalysed by glutamyl-tRNA reductase: hemA (GT360_04200).
(3) (S)-4-Amino-5-oxopentanoate => 5-Aminolevulinate. 5-Aminolevulinate <=> (S)-4-Amino-5-oxopentanoate (R02272, EC 5.4.3.8). Catalysed by glutamate-1-semialdehyde 2,1-aminomutase: hemL (GT360_11870).
(4) 5-Aminolevulinate => Porphobilinogen. 2 5-Aminolevulinate <=> Porphobilinogen + 2 H2O (R00036, EC 4.2.1.24). Catalysed by porphobilinogen synthase: hemB (GT360_14350).
(5) Porphobilinogen => Hydroxymethylbilane. 4 Porphobilinogen + H2O <=> Hydroxymethylbilane + 4 Ammonia (R00084, EC 2.5.1.61). Catalysed by hydroxymethylbilane synthase: hemC (GT360_00735).
(6) Hydroxymethylbilane => Uroporphyrinogen III. Hydroxymethylbilane <=> Uroporphyrinogen III + H2O (R03165, EC 4.2.1.75). Catalysed by uroporphyrinogen-III synthase: GT360_00730.
(7) Uroporphyrinogen III => Coproporphyrinogen III. Uroporphyrinogen III <=> Coproporphyrinogen III + 4 CO2 (R03197, EC 4.1.1.37). Catalysed by uroporphyrinogen decarboxylase: hemE (GT360_13125).
(8) Coproporphyrinogen III => Protoporphyrinogen IX. Coproporphyrinogen III + Oxygen <=> Protoporphyrinogen IX + 2 CO2 + 2 H2O (R03220, EC 1.3.3.3). Catalysed by coproporphyrinogen III oxidase: hemF (GT360_00440). Alternatively: Coproporphyrinogen III + 2 S-Adenosyl-L-methionine <=> Protoporphyrinogen IX + 2 CO2 + 2 L-Methionine + 2 5'-Deoxyadenosine (R06895, EC 1.3.98.3). Catalysed by oxygen-independent coproporphyrinogen III oxidase: hemN (GT360_14310).
(9) Protoporphyrinogen IX => Protoporphyrin. Protoporphyrinogen IX + 3 Quinone <=> Protoporphyrin + 3 Hydroquinone (R09489, EC 1.3.5.3). Catalysed by menaquinone-dependent protoporphyrinogen oxidase: hemG (GT360_00160).
(10) Protoporphyrin => Heme. Protoporphyrin + Fe2+ <=> Heme + 2 H+ (R00310, EC 4.98.1.1). Catalysed by protoporphyrin/coproporphyrin ferrochelatase: GT360_04145.

## Cobalamin biosynthesis, cobyrinate a,c-diamide => cobalamin (module M00122, complete in this genome)
(1) Cob(II)yrinate a,c diamide => Adenosyl cobyrinate a,c diamide. 2 ATP + 2 Cob(II)yrinate a,c diamide + [Reduced NADPH---hemoprotein reductase] <=> 2 Triphosphate + 2 Adenosyl cobyrinate a,c diamide + [Oxidized NADPH---hemoprotein reductase] (R12184, EC 2.5.1.17). Catalysed by cob(I)alamin adenosyltransferase: cobO (GT360_09915).
(2) Adenosyl cobyrinate a,c diamide => Adenosyl cobyrinate hexaamide. Adenosyl cobyrinate a,c diamide + 4 L-Glutamine + 4 ATP + 4 H2O <=> Adenosyl cobyrinate hexaamide + 4 L-Glutamate + 4 Orthophosphate + 4 ADP (R05225, EC 6.3.5.10). Catalysed by adenosylcobyric acid synthase: GT360_16995.
(3) Adenosyl cobyrinate hexaamide => Adenosyl cobinamide. ATP + Adenosyl cobyrinate hexaamide + (R)-1-Aminopropan-2-ol <=> ADP + Orthophosphate + Adenosyl cobinamide (R07302, EC 6.3.1.10). Catalysed by adenosylcobinamide-phosphate synthase: GT360_11595.
(4) Adenosyl cobinamide => Adenosyl cobinamide phosphate. Adenosyl cobinamide + ATP <=> Adenosyl cobinamide phosphate + ADP (R05221, EC 2.7.1.156). Catalysed by adenosylcobinamide kinase / adenosylcobinamide-phosphate guanylyltransferase: cobU (GT360_07545). Alternatively: Adenosyl cobinamide + GTP <=> Adenosyl cobinamide phosphate + GDP (R06558, EC 2.7.1.156). Catalysed by adenosylcobinamide kinase / adenosylcobinamide-phosphate guanylyltransferase: cobU.
  Alternative to steps 3-4: Adenosyl cobyrinate hexaamide => Adenosyl cobinamide phosphate. Adenosyl cobyrinate hexaamide + D-1-Aminopropan-2-ol O-phosphate + ATP <=> Adenosyl cobinamide phosphate + ADP + Orthophosphate (R06529, EC 6.3.1.10). Catalysed by adenosylcobinamide-phosphate synthase: GT360_11595.
(5) Adenosyl cobinamide phosphate => Adenosine-GDP-cobinamide. Adenosyl cobinamide phosphate + GTP <=> Adenosine-GDP-cobinamide + Diphosphate (R05222, EC 2.7.7.62). Catalysed by adenosylcobinamide kinase / adenosylcobinamide-phosphate guanylyltransferase: cobU.
(6) New starting compound: Dimethylbenzimidazole => N1-(5-Phospho-alpha-D-ribosyl)-5,6-dimethylbenzimidazole. Nicotinate D-ribonucleotide + Dimethylbenzimidazole <=> Nicotinate + N1-(5-Phospho-alpha-D-ribosyl)-5,6-dimethylbenzimidazole + H+ (R04148, EC 2.4.2.21). Catalysed by nicotinate-nucleotide--dimethylbenzimidazole phosphoribosyltransferase: cobT (GT360_07555).
(7) N1-(5-Phospho-alpha-D-ribosyl)-5,6-dimethylbenzimidazole => alpha-Ribazole. N1-(5-Phospho-alpha-D-ribosyl)-5,6-dimethylbenzimidazole + H2O <=> alpha-Ribazole + Orthophosphate (R04594, EC 3.1.3.73). Catalysed by alpha-ribazole phosphatase: GT360_07540.
(8) Adenosine-GDP-cobinamide + alpha-Ribazole => Cobamide coenzyme. Cobamide coenzyme + GMP <=> Adenosine-GDP-cobinamide + alpha-Ribazole (R05223, EC 2.7.8.26). Catalysed by adenosylcobinamide-GDP ribazoletransferase: GT360_07550.

## Siroheme biosynthesis, glutamyl-tRNA => siroheme (module M00846, partly present)
(1) L-Glutamyl-tRNA(Glu) => (S)-4-Amino-5-oxopentanoate. Reaction R04109 (hemA), as in step 2 of module M00121.
(2) (S)-4-Amino-5-oxopentanoate => 5-Aminolevulinate. Reaction R02272 (hemL), as in step 3 of module M00121.
(3) 5-Aminolevulinate => Porphobilinogen. Reaction R00036 (hemB), as in step 4 of module M00121.
(4) Porphobilinogen => Hydroxymethylbilane. Reaction R00084 (hemC), as in step 5 of module M00121.
(5) Hydroxymethylbilane => Uroporphyrinogen III. Reaction R03165 (GT360_00730), as in step 6 of module M00121.
(6) Uroporphyrinogen III => Precorrin 2. 2 S-Adenosyl-L-methionine + Uroporphyrinogen III <=> 2 S-Adenosyl-L-homocysteine + Precorrin 2 (R03194, EC 2.1.1.107). Catalysed by uroporphyrin-III C-methyltransferase: cobA (GT360_01795), cobA (GT360_09550), cobA (GT360_21245); uroporphyrin-III C-methyltransferase: GT360_00725.
(7) Precorrin 2 => Sirohydrochlorin. Precorrin 2 + NAD+ <=> Sirohydrochlorin + NADH + H+ (R03947, EC 1.3.1.76). Catalysed by precorrin-2 dehydrogenase: GT360_07020.
(8) Sirohydrochlorin => Siroheme. Reaction R02864. No gene is listed for this step.

## Further reactions
  Coproporphyrin III => Fe-coproporphyrin III. Fe-coproporphyrin III + 2 H+ <=> Coproporphyrin III + Fe2+ (R11329, EC 4.99.1.9). Catalysed by protoporphyrin/coproporphyrin ferrochelatase: GT360_04145.
  Cob(I)yrinate a,c diamide => Adenosyl cobyrinate a,c diamide. Cob(I)yrinate a,c diamide + ATP <=> Adenosyl cobyrinate a,c diamide + Triphosphate (R05220, EC 2.5.1.17). Catalysed by cob(I)alamin adenosyltransferase: cobO.
  Uroporphyrinogen I => Coproporphyrinogen I. Uroporphyrinogen I <=> Coproporphyrinogen I + 4 CO2 (R04972, EC 4.1.1.37). Catalysed by uroporphyrinogen decarboxylase: hemE.
  Fe2+ => Fe3+. Oxygen + 4 Fe2+ + 4 H+ <=> 4 Fe3+ + 2 H2O (R00078, EC 1.16.3.1). Catalysed by bacterioferritin: bfr (GT360_19600).
  Heme => Heme O. Heme + H2O + trans,trans-Farnesyl diphosphate <=> Heme O + Diphosphate (R07411, EC 2.5.1.141). Catalysed by heme o synthase: GT360_21045.
  Heme => Biliverdin-IX-delta + Fe2+. Heme + 3 Reduced acceptor + 3 Oxygen <=> Biliverdin-IX-delta + CO + Fe2+ + 3 Acceptor + 3 H2O (R11816, EC 1.14.99.58). Catalysed by heme oxygenase (biliverdin-IX-beta and delta-forming): hutZ (GT360_09270).
  Heme => Biliverdin-IX-beta + Fe2+. Heme + 3 Reduced acceptor + 3 Oxygen <=> Biliverdin-IX-beta + CO + Fe2+ + 3 Acceptor + 3 H2O (R11817, EC 1.14.99.58). Catalysed by heme oxygenase (biliverdin-IX-beta and delta-forming): hutZ.
  Cob(I)alamin => Cobamide coenzyme. ATP + Cob(I)alamin <=> Triphosphate + Cobamide coenzyme (R01492, EC 2.5.1.17). Catalysed by cob(I)alamin adenosyltransferase: cobO.
  Cobinamide => Adenosyl cobinamide. ATP + Cobinamide <=> Triphosphate + Adenosyl cobinamide (R07268, EC 2.5.1.17). Catalysed by cob(I)alamin adenosyltransferase: cobO.

## Other genes on the map
  GT360_21040: heme

## Modules complete in this genome
  Heme biosynthesis, plants and bacteria, glutamate => heme (M00121)
  Cobalamin biosynthesis, cobyrinate a,c-diamide => cobalamin (M00122)
